# Ddit3
Organism: Mus musculus (translated from human by orthology)
Evidence: text mining, prediction, high-throughput screens or automatic expansion of pathway diagrams; not curated as such by hand
Identifier: P35639
Protein name: DNA damage-inducible transcript 3 protein

Text-mined or predicted regulation:
1. Cdk1 (Cyclin-dependent kinase 1) acts on Ddit3 [NetworKIN; PMID 17570479]
2. Cdk2 (Cyclin-dependent kinase 2) acts on Ddit3 [NetworKIN; PMID 17570479]
3. Gsk3b (Glycogen synthase kinase-3 beta) acts on Ddit3 [NetworKIN; PMID 17570479]
4. Mafa (Transcription factor MafA) induces transcription of Ddit3 [ExTRI, GEREDB; PMID 19029092]
5. Transcription factors without a cited paper, each regulates transcription of Ddit3: Bcl3, Elf1 [ENCODE-proximal]; Cebpa, Egr1, Mitf, Stat1 [PAZAR, DoRothEA confidence D]
6. Phosphorylation at Ser78 by Cdk2 [KEA; PMID 17570479]; Gsk3b [KEA; PMID 17570479]
7. Phosphorylation at Ser81 by Cdk1 [KEA; PMID 17570479]; Gsk3b [KEA; PMID 17570479]
8. Phosphorylation at Ser84 by Cdk1 [KEA; PMID 17570479]; Gsk3b [KEA; PMID 17570479]